Organism: Cytospora schulzeri. Proteins placed by automatic annotation (unreviewed entries).

Other members. Genes: VMCG_02354 (A0A423X2A7)

Pathway: UMP biosynthesis via salvage pathway (pyrimidine metabolism) in Cytospora schulzeri.
